MapMan bin: Solute transport > carrier-mediated transport > CDF superfamily
Species: Beta vulgaris
Database: MapMan bin assignment (PLAZA 5.0)
Identifier: 24.2.9
Parent bin: Solute transport > carrier-mediated transport
Child terms with annotated genes: Solute transport > carrier-mediated transport > CDF superfamily > CaCA family (9); Solute transport > carrier-mediated transport > CDF superfamily > CDF family (9)

Solute transport > carrier-mediated transport > CDF superfamily > CaCA family (9):
EL10Ac3g06395, EL10Ac4g08329, EL10Ac4g09332, EL10Ac5g12567, EL10Ac7g16165, EL10Ac7g16426, EL10Ac7g17510, EL10Ac8g19047, EL10Ac8g19452

Solute transport > carrier-mediated transport > CDF superfamily > CDF family (9):
EL10Ac1g00182 EL10Ac1g01957 EL10Ac2g03459 EL10Ac3g05120 EL10Ac3g06886 EL10Ac3g06910 EL10Ac4g10338 EL10Ac7g16084 EL10Ac7g18182
